Organism: Capsella grandiflora
Source: PlantRegMap
Method: promoter scan with the factor's binding motif, no further support

Genes with the motif in their promoter (690):
Cagra.0007s0045, Cagra.0007s0087, Cagra.0013s0005, Cagra.0026s0065, Cagra.0026s0072, Cagra.0027s0006, Cagra.0050s0017, Cagra.0050s0038, Cagra.0050s0052, Cagra.0050s0053, Cagra.0050s0078, Cagra.0050s0079, Cagra.0050s0088, Cagra.0050s0101, Cagra.0050s0121, Cagra.0053s0005, Cagra.0056s0020, Cagra.0062s0019, Cagra.0062s0043, Cagra.0083s0011, Cagra.0084s0040, Cagra.0084s0041, Cagra.0084s0067, Cagra.0084s0090, Cagra.0086s0014,
Cagra.0094s0031, Cagra.0096s0085, Cagra.0104s0020, Cagra.0114s0028, Cagra.0114s0030, Cagra.0114s0032, Cagra.0114s0053, Cagra.0114s0072, Cagra.0114s0080, Cagra.0133s0066, Cagra.0133s0111, Cagra.0133s0115, Cagra.0133s0123, Cagra.0134s0008, Cagra.0139s0005, Cagra.0147s0038, Cagra.0147s0051, Cagra.0154s0003, Cagra.0154s0006, Cagra.0154s0040, Cagra.0157s0003, Cagra.0160s0005, Cagra.0202s0008, Cagra.0202s0017, Cagra.0202s0018,
Cagra.0202s0020, Cagra.0216s0034, Cagra.0216s0035, Cagra.0216s0042, Cagra.0228s0015, Cagra.0228s0054, Cagra.0239s0017, Cagra.0239s0018, Cagra.0239s0044, Cagra.0239s0069, Cagra.0239s0070, Cagra.0239s0071, Cagra.0239s0077, Cagra.0248s0104, Cagra.0248s0139, Cagra.0255s0021, Cagra.0263s0005, Cagra.0268s0027, Cagra.0277s0004, Cagra.0277s0027, Cagra.0277s0033, Cagra.0301s0027, Cagra.0301s0078, Cagra.0301s0082, Cagra.0301s0085,
Cagra.0316s0053, Cagra.0338s0005, Cagra.0338s0016, Cagra.0342s0021, Cagra.0345s0007, Cagra.0352s0022, Cagra.0380s0081, Cagra.0380s0087, Cagra.0389s0006, Cagra.0389s0011, Cagra.0389s0014, Cagra.0402s0055, Cagra.0402s0079, Cagra.0404s0009, Cagra.0418s0013, Cagra.0418s0015, Cagra.0418s0016, Cagra.0434s0006, Cagra.0434s0059, Cagra.0444s0005, Cagra.0448s0048, Cagra.0450s0014, Cagra.0450s0018, Cagra.0456s0002, Cagra.0483s0030,
Cagra.0483s0036, Cagra.0483s0043, Cagra.0483s0080, Cagra.0487s0013, Cagra.0487s0014, Cagra.0493s0017, Cagra.0495s0002, Cagra.0495s0007, Cagra.0503s0006, Cagra.0531s0003, Cagra.0531s0004, Cagra.0542s0003, Cagra.0542s0016, Cagra.0542s0023, Cagra.0551s0021, Cagra.0562s0016, Cagra.0562s0025, Cagra.0562s0042, Cagra.0562s0046, Cagra.0568s0125, Cagra.0568s0166, Cagra.0568s0178, Cagra.0569s0021, Cagra.0569s0027, Cagra.0570s0006,
Cagra.0578s0030, Cagra.0605s0032, Cagra.0605s0033, Cagra.0605s0094, Cagra.0612s0004, Cagra.0612s0029, Cagra.0612s0055, Cagra.0643s0001, Cagra.0664s0012, Cagra.0664s0041, Cagra.0664s0053, Cagra.0664s0054, Cagra.0666s0023, Cagra.0686s0073, Cagra.0690s0015, Cagra.0690s0016, Cagra.0690s0029, Cagra.0690s0054, Cagra.0698s0021, Cagra.0698s0032, Cagra.0701s0015, Cagra.0701s0029, Cagra.0712s0029, Cagra.0716s0032, Cagra.0716s0035,
Cagra.0716s0057, Cagra.0736s0035, Cagra.0751s0012, Cagra.0753s0011, Cagra.0753s0020, Cagra.0753s0037, Cagra.0769s0023, Cagra.0799s0020, Cagra.0799s0038, Cagra.0799s0059, Cagra.0799s0060, Cagra.0799s0074, Cagra.0804s0003, Cagra.0805s0012, Cagra.0807s0016, Cagra.0807s0023, Cagra.0807s0026, Cagra.0824s0011, Cagra.0824s0060, Cagra.0824s0070, Cagra.0824s0111, Cagra.0834s0006, Cagra.0834s0016, Cagra.0834s0017, Cagra.0834s0023,
Cagra.0844s0048, Cagra.0846s0014, Cagra.0846s0016, Cagra.0853s0008, Cagra.0860s0018, Cagra.0860s0027, Cagra.0882s0003, Cagra.0897s0010, Cagra.0897s0088, Cagra.0897s0090, Cagra.0909s0021, Cagra.0917s0014, Cagra.0917s0018, Cagra.0917s0035, Cagra.0917s0037, Cagra.0917s0038, Cagra.0925s0019, Cagra.0925s0027, Cagra.0926s0038, Cagra.0943s0001, Cagra.0943s0007, Cagra.0952s0010, Cagra.0990s0008, Cagra.0993s0009, Cagra.0993s0109,
Cagra.0998s0002, Cagra.0998s0017, Cagra.1004s0010, Cagra.1013s0015, Cagra.1013s0046, Cagra.10160s0001, Cagra.10291s0002, Cagra.10339s0001, Cagra.1036s0064, Cagra.10399s0002, Cagra.10427s0005, Cagra.1043s0018, Cagra.1043s0040, Cagra.10445s0004, Cagra.10510s0007, Cagra.1062s0004, Cagra.1062s0049, Cagra.1062s0050, Cagra.1062s0058, Cagra.10702s0007, Cagra.10726s0002, Cagra.1080s0003, Cagra.1080s0005, Cagra.10840s0002, Cagra.10840s0003,
Cagra.10840s0014, Cagra.10840s0015, Cagra.1095s0001, Cagra.1111s0021, Cagra.1125s0015, Cagra.1131s0024, Cagra.1148s0008, Cagra.1148s0014, Cagra.1157s0020, Cagra.1189s0016, Cagra.1189s0027, Cagra.11916s0001, Cagra.1194s0060, Cagra.1195s0014, Cagra.12076s0004, Cagra.1211s0001, Cagra.1211s0003, Cagra.1216s0017, Cagra.1220s0008, Cagra.1225s0017, Cagra.1225s0019, Cagra.1225s0055, Cagra.1225s0109, Cagra.1225s0114, Cagra.1225s0119,
Cagra.1226s0004, Cagra.1226s0063, Cagra.1226s0065, Cagra.1226s0070, Cagra.1226s0075, Cagra.1226s0090, Cagra.1226s0106, Cagra.12402s0001, Cagra.12607s0002, Cagra.1261s0005, Cagra.1261s0018, Cagra.1261s0027, Cagra.1262s0030, Cagra.1262s0037, Cagra.1262s0038, Cagra.1268s0041, Cagra.1268s0044, Cagra.1305s0031, Cagra.1310s0004, Cagra.1317s0057, Cagra.1317s0058, Cagra.1336s0016, Cagra.1336s0020, Cagra.13389s0008, Cagra.13406s0004,
Cagra.13424s0004, Cagra.1360s0004, Cagra.1361s0026, Cagra.1361s0049, Cagra.1361s0071, Cagra.1364s0005, Cagra.1365s0032, Cagra.1378s0001, Cagra.1378s0003, Cagra.1383s0023, Cagra.1383s0073, Cagra.1383s0082, Cagra.1398s0013, Cagra.1398s0014, Cagra.1398s0025, Cagra.14002s0008, Cagra.14303s0005, Cagra.14421s0001, Cagra.14513s0001, Cagra.1456s0001, Cagra.14571s0006, Cagra.1460s0001, Cagra.1472s0008, Cagra.14769s0001, Cagra.15036s0017,
Cagra.1504s0026, Cagra.1504s0039, Cagra.1504s0066, Cagra.1508s0009, Cagra.1508s0057, Cagra.1508s0116, Cagra.1508s0164, Cagra.1511s0005, Cagra.1517s0037, Cagra.15225s0002, Cagra.15225s0003, Cagra.1536s0013, Cagra.1543s0001, Cagra.1549s0007, Cagra.1561s0053, Cagra.1561s0054, Cagra.1562s0035, Cagra.1582s0004, Cagra.1595s0012, Cagra.1595s0029, Cagra.1597s0007, Cagra.1597s0020, Cagra.16111s0006, Cagra.16111s0007, Cagra.16111s0010,
Cagra.16117s0002, Cagra.1613s0017, Cagra.1619s0006, Cagra.1626s0001, Cagra.1626s0041, Cagra.1626s0049, Cagra.1629s0029, Cagra.1642s0036, Cagra.1642s0083, Cagra.1655s0020, Cagra.1655s0028, Cagra.1671s0023, Cagra.1671s0026, Cagra.1671s0038, Cagra.1671s0048, Cagra.1671s0072, Cagra.1671s0115, Cagra.1671s0116, Cagra.1671s0181, Cagra.1671s0249, Cagra.1671s0307, Cagra.1671s0343, Cagra.1681s0032, Cagra.1681s0044, Cagra.16896s0001,
Cagra.16943s0005, Cagra.1695s0023, Cagra.1704s0002, Cagra.1721s0001, Cagra.1721s0004, Cagra.1725s0015, Cagra.1725s0025, Cagra.1725s0069, Cagra.1725s0099, Cagra.1735s0005, Cagra.1742s0028, Cagra.1742s0029, Cagra.1742s0051, Cagra.1744s0019, Cagra.1757s0012, Cagra.1757s0021, Cagra.1777s0037, Cagra.1822s0018, Cagra.1822s0044, Cagra.1822s0050, Cagra.1822s0051, Cagra.18298s0001, Cagra.1838s0008, Cagra.1838s0022, Cagra.18459s0007,
Cagra.1850s0011, Cagra.18548s0001, Cagra.1876s0006, Cagra.18822s0001, Cagra.1912s0013, Cagra.1914s0037, Cagra.1917s0022, Cagra.1945s0013, Cagra.19572s0005, Cagra.1961s0046, Cagra.1961s0047, Cagra.1961s0059, Cagra.1961s0060, Cagra.1961s0072, Cagra.1968s0058, Cagra.1968s0070, Cagra.1968s0082, Cagra.1968s0152, Cagra.1981s0024, Cagra.1981s0025, Cagra.1984s0001, Cagra.1984s0002, Cagra.2007s0002, Cagra.2007s0015, Cagra.2007s0037,
Cagra.2027s0004, Cagra.2080s0001, Cagra.2087s0002, Cagra.2097s0007, Cagra.2098s0032, Cagra.2098s0033, Cagra.2098s0036, Cagra.21019s0001, Cagra.2104s0031, Cagra.2108s0005, Cagra.2108s0008, Cagra.2117s0033, Cagra.2117s0049, Cagra.2117s0056, Cagra.21329s0001, Cagra.21346s0001, Cagra.21735s0002, Cagra.2175s0007, Cagra.2175s0012, Cagra.2175s0027, Cagra.2175s0040, Cagra.2179s0003, Cagra.2179s0006, Cagra.2192s0005, Cagra.2197s0034,
Cagra.2197s0043, Cagra.2204s0003, Cagra.2213s0003, Cagra.2235s0021, Cagra.2236s0021, Cagra.2236s0030, Cagra.2236s0037, Cagra.2238s0016, Cagra.2238s0063, Cagra.2238s0092, Cagra.2248s0014, Cagra.2248s0015, Cagra.2281s0018, Cagra.22821s0001, Cagra.2306s0027, Cagra.23315s0001, Cagra.2346s0021, Cagra.2350s0046, Cagra.2350s0073, Cagra.2351s0001, Cagra.2374s0009, Cagra.2383s0008, Cagra.23916s0002, Cagra.2418s0004, Cagra.2418s0012,
Cagra.2418s0022, Cagra.2418s0026, Cagra.2428s0009, Cagra.2428s0010, Cagra.2438s0009, Cagra.2438s0019, Cagra.2460s0002, Cagra.2471s0024, Cagra.2481s0009, Cagra.2481s0016, Cagra.2489s0007, Cagra.2495s0008, Cagra.2495s0033, Cagra.2516s0021, Cagra.2516s0022, Cagra.2564s0002, Cagra.2564s0021, Cagra.2564s0026, Cagra.2622s0021, Cagra.2625s0011, Cagra.2654s0001, Cagra.2662s0003, Cagra.27711s0001, Cagra.2771s0011, Cagra.2774s0006,
Cagra.2774s0012, Cagra.2774s0015, Cagra.2776s0008, Cagra.2776s0012, Cagra.2784s0002, Cagra.2848s0039, Cagra.2848s0050, Cagra.2848s0063, Cagra.2848s0076, Cagra.2848s0077, Cagra.2882s0008, Cagra.2925s0007, Cagra.2954s0001, Cagra.2961s0013, Cagra.2961s0014, Cagra.2969s0006, Cagra.2991s0017, Cagra.30490s0001, Cagra.3055s0007, Cagra.3055s0009, Cagra.3086s0004, Cagra.3125s0006, Cagra.3125s0010, Cagra.3132s0006, Cagra.3132s0013,
Cagra.3138s0012, Cagra.3166s0073, Cagra.3181s0008, Cagra.3181s0023, Cagra.3182s0001, Cagra.3264s0004, Cagra.3346s0029, Cagra.3356s0042, Cagra.3356s0079, Cagra.3356s0082, Cagra.3359s0008, Cagra.3359s0012, Cagra.3364s0012, Cagra.3364s0019, Cagra.3373s0049, Cagra.3380s0004, Cagra.3388s0002, Cagra.3392s0012, Cagra.3392s0013, Cagra.3395s0004, Cagra.3434s0002, Cagra.3467s0004, Cagra.3467s0025, Cagra.3467s0056, Cagra.3467s0057,
Cagra.3474s0013, Cagra.3474s0014, Cagra.3501s0061, Cagra.3501s0100, Cagra.3501s0115, Cagra.3501s0163, Cagra.3517s0035, Cagra.3528s0009, Cagra.3528s0010, Cagra.3545s0006, Cagra.3628s0003, Cagra.3628s0010, Cagra.3631s0016, Cagra.3641s0007, Cagra.3671s0001, Cagra.3675s0005, Cagra.3675s0012, Cagra.3678s0005, Cagra.3678s0006, Cagra.3696s0003, Cagra.3704s0001, Cagra.3706s0014, Cagra.3706s0038, Cagra.3745s0022, Cagra.3782s0036,
Cagra.3784s0001, Cagra.3790s0005, Cagra.3790s0008, Cagra.3793s0005, Cagra.3807s0049, Cagra.3823s0001, Cagra.3839s0010, Cagra.3841s0001, Cagra.3930s0005, Cagra.3930s0006, Cagra.3954s0003, Cagra.3954s0023, Cagra.3954s0032, Cagra.3957s0017, Cagra.3960s0004, Cagra.4003s0014, Cagra.4006s0036, Cagra.4011s0007, Cagra.4031s0024, Cagra.4031s0025, Cagra.4069s0005, Cagra.4082s0012, Cagra.4085s0002, Cagra.4093s0011, Cagra.4093s0015,
Cagra.4093s0023, Cagra.4138s0033, Cagra.4138s0035, Cagra.4153s0003, Cagra.4205s0001, Cagra.4205s0004, Cagra.4222s0012, Cagra.4243s0001, Cagra.4243s0004, Cagra.4290s0008, Cagra.4329s0002, Cagra.4395s0117, Cagra.4395s0137, Cagra.4395s0142, Cagra.4395s0162, Cagra.4395s0182, Cagra.4395s0194, Cagra.4395s0199, Cagra.4395s0201, Cagra.4399s0009, Cagra.4456s0016, Cagra.4472s0002, Cagra.4538s0001, Cagra.4586s0009, Cagra.4673s0002,
Cagra.4734s0007, Cagra.4845s0013, Cagra.4894s0029, Cagra.4894s0030, Cagra.4909s0018, Cagra.4909s0019, Cagra.4909s0053, Cagra.4923s0004, Cagra.5058s0010, Cagra.5070s0011, Cagra.5074s0001, Cagra.5118s0001, Cagra.5118s0006, Cagra.5118s0008, Cagra.5118s0015, Cagra.5163s0003, Cagra.5180s0003, Cagra.5222s0004, Cagra.5249s0011, Cagra.5341s0004, Cagra.5392s0004, Cagra.5414s0037, Cagra.5456s0001, Cagra.5476s0004, Cagra.5476s0005,
Cagra.5494s0008, Cagra.5527s0003, Cagra.5588s0004, Cagra.5641s0029, Cagra.5641s0030, Cagra.5641s0061, Cagra.5928s0001, Cagra.5954s0015, Cagra.6011s0016, Cagra.6019s0007, Cagra.6034s0001, Cagra.6034s0002, Cagra.6160s0032, Cagra.6254s0005, Cagra.6368s0004, Cagra.6388s0001, Cagra.6617s0006, Cagra.6757s0007, Cagra.6777s0030, Cagra.6814s0002, Cagra.6814s0003, Cagra.6845s0039, Cagra.6845s0047, Cagra.6845s0060, Cagra.6942s0040,
Cagra.6942s0046, Cagra.6943s0006, Cagra.6943s0013, Cagra.7053s0010, Cagra.7100s0003, Cagra.7242s0002, Cagra.7242s0003, Cagra.7242s0007, Cagra.7286s0003, Cagra.7286s0008, Cagra.7365s0005, Cagra.7520s0002, Cagra.7526s0028, Cagra.7611s0001, Cagra.7671s0001, Cagra.7786s0010, Cagra.7865s0011, Cagra.8024s0007, Cagra.8024s0011, Cagra.8123s0003, Cagra.8248s0002, Cagra.8415s0002, Cagra.8440s0001, Cagra.8516s0001, Cagra.8632s0015,
Cagra.8772s0001, Cagra.8874s0008, Cagra.8967s0006, Cagra.9217s0031, Cagra.9245s0001, Cagra.9323s0003, Cagra.9332s0003, Cagra.9501s0004, Cagra.9536s0009, Cagra.9536s0024, Cagra.9536s0025, Cagra.9553s0001, Cagra.9757s0005, Cagra.9781s0004, Cagra.9801s0014

Regulon: Cagra.0562s0025 targets
